# Polyamine metabolism > spermidine biosynthesis > spermine synthase

Organism: Punica granatum
Source: MapMan bin assignment (PLAZA 5.0)

Genes assigned to this bin (1):
- PGR042G2191

Identifier: 8.2.3
Parent bin: Polyamine metabolism > spermidine biosynthesis
